Estrogen signaling pathway - Pteropus vampyrus (large flying fox)
KEGG pathway pvp04915
Organism: Pteropus vampyrus (large flying fox) (Eukaryotes > Animals > Mammals > Chiroptera)
Projected from a reference pathway through KEGG orthologs, so not all of it need apply to this organism.
Class: Organismal Systems > Endocrine system

Estrogens are steroid hormones that regulate a plethora of physiological processes in mammals, including reproduction, cardiovascular protection, bone integrity, cellular homeostasis, and behavior. Estrogen mediates its cellular actions through two signaling pathways classified as "nuclear-initiated steroid signaling" and "membrane-initiated steroid signaling". In the "nuclear" pathway, estrogen binds either ERalpha or ERbeta, which in turn translocates to the nucleus, binds DNA at ERE elements and activates the expression of ERE-dependent genes. In "membrane" pathway, Estrogen can exert its actions through a subpopulation of ER at the plasma membrane (mER) or novel G-protein coupled E2 receptors (GPER). Upon activation of these receptors various signaling pathways (i.e. Ca2+, cAMP, protein kinase cascades) are rapidly activated and ultimately influence downstream transcription factors.

Interactions and regulation (reference wiring, genes placed by orthology)
- Key: -> activation, -| inhibition, => induced expression, =| repressed expression, --- binding, -+- dissociation, ..> indirect effect, -/- lost interaction, ... state change.
- Estradiol-17beta --- ESR1/ESR2
- Estradiol-17beta -> GPER1
- GPER1 -> 105296083 [GNAS]
- 105296083 [GNAS] -> SRC; ADCY2 group (ADCY2, ADCY3, ADCY4, ADCY5, ADCY6, ADCY7, ADCY8, ADCY9, 105308299 [ADCY1])
- SRC -> MMP2/MMP9
- MMP2/MMP9 -> HBEGF
- HBEGF -> HBEGF
- HBEGF -> 105306141 [EGFR]
- 105306141 [EGFR] -> SHC1 group (SHC1, SHC2, SHC3, SHC4); PIK3CD group (PIK3CD, PIK3CA, PIK3CB, PIK3R2, PIK3R1, 105297140 [PIK3R1_2_3])
- SHC1 group -> GRB2
- GRB2 -> SOS1/SOS2
- SOS1/SOS2 -> HRAS/KRAS/NRAS
- HRAS/KRAS/NRAS -> RAF1
- RAF1 -> MAP2K1/MAP2K2
- MAP2K1/MAP2K2 -> MAPK1/MAPK3
- MAPK1/MAPK3 -> ESR1/ESR2; CREB1 group (CREB1, ATF2, ATF4, CREB3L4, CREB3L3, CREB3L1, CREB3, CREB3L2, ATF6B, 105293217 [CREB5]) (phosphorylation)
- ESR1/ESR2 --- FOS/JUN/SP1
- PIK3CD group -> AKT1/AKT3/105300159 [AKT] (indirect effect)
- ADCY2 group -> 3',5'-Cyclic AMP
- 3',5'-Cyclic AMP -> PRKACB/PRKACA
- PRKACB/PRKACA -| RAF1
- the complex of NCOA1/NCOA2/NCOA3 + ESR1/ESR2 => BCL2; EBAG9; KRT15 group (KRT15, KRT19, KRT13, KRT36, KRT35, KRT32, KRT34, KRT24, KRT26, KRT10, KRT12, KRT23, KRT39, KRT25, KRT40, KRT18, 105306317 [KRT1], 105306318 [KRT1], 105306325 [KRT1], 105306326 [KRT1], 105306329 [KRT1], 105306330 [KRT1], 105306340 [KRT1], 105307533 [KRT1], 105307550 [KRT1], 105307551 [KRT1], 105310491 [KRT1]); CTSD/105311653 [CTSD]/105311654 [CTSD]; TFF1; PGR; GREB1
- the complex of NCOA1/NCOA2/NCOA3 + ESR1/ESR2 => TFF1; PGR; TGFA; RARA
- POMC -> OPRM1
- OPRM1 -> GNAI3 group (GNAI3, GNAI2, GNAI1, GNAO1)
- GNAI3 group -> KCNJ3 group (KCNJ3, KCNJ6, KCNJ9, KCNJ5)
- 4-Aminobutanoate -> GABBR2/GABBR1
- GABBR2/GABBR1 -> GNAI3 group
- GRM1 -> 105302452 [GNAQ]
- 105302452 [GNAQ] -> PLCB3 group (PLCB3, PLCB2, PLCB4, PLCB1)
- PLCB3 group -> Diacylglycerol; D-myo-Inositol 1,4,5-trisphosphate
- D-myo-Inositol 1,4,5-trisphosphate -> ITPR1/ITPR2/ITPR3
- Diacylglycerol -> PRKCD
- PRKCD -> ADCY2 group
- PRKACB/PRKACA -| KCNJ3 group
- PRKACB/PRKACA -> CREB1 group (phosphorylation)
- Calcium cation -> CALM3 group (CALM3, CALM1, CALM2, CALML4, CALML6, 105299180 [CALM])
- CALM3 group -> NOS3
- NOS3 -> Nitric oxide
- Nitric oxide -> CREB1 group
- Estradiol-17beta -> ESR1/ESR2
- ESR1/ESR2 -> SRC
- SRC -> PIK3CD group; HRAS/KRAS/NRAS
- AKT1/AKT3/105300159 [AKT] -> NOS3

Genes
- ESR1 (105293851): estrogen receptor [K08550]
- ESR2 (105308555): estrogen receptor beta isoform X2 [K08551]
- HSP90AB1 (105288497): heat shock protein HSP 90-beta [K04079]
- HSP90AA1 (105299280): heat shock protein HSP 90-alpha [K04079]
- HSP90B1 (105310743): endoplasmin [K09487]
- FKBP4 (105297271): peptidyl-prolyl cis-trans isomerase FKBP4 [K09571; EC 5.2.1.8]
- 105301051: peptidyl-prolyl cis-trans isomerase FKBP5 [K09571; EC 5.2.1.8]
- 105305304: heat shock 70 kDa protein 1-like [K03283]
- HSPA8 (105307477): heat shock cognate 71 kDa protein [K03283]
- NCOA1 (105289767): nuclear receptor coactivator 1 isoform X1 [K09101; EC 2.3.1.48]
- NCOA2 (105295104): nuclear receptor coactivator 2 [K11255]
- NCOA3 (105298182): nuclear receptor coactivator 3 isoform X1 [K11256; EC 2.3.1.48]
- BCL2 (105292717): apoptosis regulator Bcl-2 isoform X2 [K02161]
- EBAG9 (105292228): receptor-binding cancer antigen expressed on SiSo cells [K22455]
- 105306317: keratin, type I cytoskeletal 14 [K07604]
- 105306318: keratin, type I cytoskeletal 17 isoform X2 [K07604]
- KRT15 (105306319): keratin, type I cytoskeletal 15 [K07604]
- KRT19 (105306320): keratin, type I cytoskeletal 19 [K07604]
- KRT13 (105306321): keratin, type I cytoskeletal 13 [K07604]
- KRT36 (105306322): keratin, type I cuticular Ha6 [K07604]
- KRT35 (105306323): keratin, type I cuticular Ha5 [K07604]
- KRT32 (105306324): keratin, type I cuticular Ha2 [K07604]
- 105306325: LOW QUALITY PROTEIN: keratin, type I cuticular Ha8-like [K07604]
- 105306326: keratin, type I cuticular Ha7-like [K07604]
- KRT34 (105306328): keratin, type I cuticular Ha4 [K07604]
- 105306329: keratin, type I cuticular Ha7-like [K07604]
- 105306330: keratin, type I cuticular Ha3-I [K07604]
- 105306340: keratin, type I cytoskeletal 42 [K07604]
- KRT24 (105307531): keratin, type I cytoskeletal 24 isoform X1 [K07604]
- KRT26 (105307532): keratin, type I cytoskeletal 26 [K07604]
- 105307533: keratin, type I cytoskeletal 27 isoform X1 [K07604]
- KRT10 (105307534): keratin, type I cytoskeletal 10 isoform X1 [K07604]
- KRT12 (105307535): keratin, type I cytoskeletal 12 [K07604]
- KRT23 (105307536): keratin, type I cytoskeletal 23 [K07604]
- KRT39 (105307537): keratin, type I cytoskeletal 39 [K07604]
- KRT25 (105307549): keratin, type I cytoskeletal 25 [K07604]
- 105307550: LOW QUALITY PROTEIN: keratin, type I cytoskeletal 28 [K07604]
- 105307551: keratin, type I cytoskeletal 20 [K07604]
- KRT40 (105307552): keratin, type I cytoskeletal 40 [K07604]
- KRT18 (105302673): keratin, type I cytoskeletal 18 [K07604]
- 105310491: keratin, type I cuticular Ha3-I-like [K07604]
- CTSD (105299530): cathepsin D [K01379; EC 3.4.23.5]
- 105311653: cathepsin D-like [K01379; EC 3.4.23.5]
- 105311654: uncharacterized protein LOC105311654 [K01379; EC 3.4.23.5]
- GREB1 (105295462): protein GREB1 [K27477]
- TFF1 (105300577): trefoil factor 1 isoform X2 [K22456]
- PGR (105298271): progesterone receptor [K08556]
- TGFA (105295757): protransforming growth factor alpha isoform X1 [K08774]
- RARA (105307523): retinoic acid receptor alpha isoform X1 [K08527]
- FOS (105299213): proto-oncogene c-Fos [K04379]
- JUN (105303436): transcription factor AP-1 [K04448]
- SP1 (105302655): transcription factor Sp1 isoform X1 [K04684]
- GPER1 (105304462): G-protein coupled estrogen receptor 1 [K04246]
- 105296083: neuroendocrine secretory protein 55-like [K04632]
- SRC (105296513): proto-oncogene tyrosine-protein kinase Src [K05704; EC 2.7.10.2]
- MMP2 (105292047): 72 kDa type IV collagenase [K01398; EC 3.4.24.24]
- MMP9 (105298192): matrix metalloproteinase-9 [K01403; EC 3.4.24.35]
- HBEGF (105306966): proheparin-binding EGF-like growth factor isoform X1 [K08523]
- 105308299: adenylate cyclase type 1-like [K08041; EC 4.6.1.1]
- ADCY2 (105299581): adenylate cyclase type 2 [K08042; EC 4.6.1.1]
- ADCY3 (105289813): adenylate cyclase type 3 [K08043; EC 4.6.1.1]
- ADCY4 (105309400): adenylate cyclase type 4 [K08044; EC 4.6.1.1]
- ADCY5 (105288850): adenylate cyclase type 5 [K08045; EC 4.6.1.1]
- ADCY6 (105297518): adenylate cyclase type 6 isoform X1 [K08046; EC 4.6.1.1]
- ADCY7 (105292087): adenylate cyclase type 7 isoform X1 [K08047; EC 4.6.1.1]
- ADCY8 (105301250): adenylate cyclase type 8 [K08048; EC 4.6.1.1]
- ADCY9 (105303095): adenylate cyclase type 9 [K08049; EC 4.6.1.1]
- PRKACB (105289063): cAMP-dependent protein kinase catalytic subunit beta isoform X1 [K04345; EC 2.7.11.11]
- PRKACA (105308501): cAMP-dependent protein kinase catalytic subunit alpha [K04345; EC 2.7.11.11]
- CREB1 (105298404): cyclic AMP-responsive element-binding protein 1 isoform X1 [K05870]
- ATF2 (105290195): cyclic AMP-dependent transcription factor ATF-2 [K04450]
- ATF4 (105298070): cyclic AMP-dependent transcription factor ATF-4 [K04374]
- CREB3L4 (105296460): cyclic AMP-responsive element-binding protein 3-like protein 4 [K09048]
- CREB3L3 (105306745): cyclic AMP-responsive element-binding protein 3-like protein 3 [K09048]
- CREB3L1 (105290070): cyclic AMP-responsive element-binding protein 3-like protein 1 isoform X1 [K09048]
- CREB3 (105306466): cyclic AMP-responsive element-binding protein 3 isoform X1 [K09048]
- CREB3L2 (105291624): cyclic AMP-responsive element-binding protein 3-like protein 2 [K09048]
- 105293217: cyclic AMP-responsive element-binding protein 5 [K09047]
- ATF6B (105305286): cyclic AMP-dependent transcription factor ATF-6 beta isoform X1 [K09049]
- 105306141: epidermal growth factor receptor-like [K04361; EC 2.7.10.1]
- SHC1 (105296379): SHC-transforming protein 1 isoform X3 [K06279]
- SHC2 (105302278): SHC-transforming protein 2 [K17447]
- SHC3 (105300265): SHC-transforming protein 3 [K17448]
- SHC4 (105288811): SHC-transforming protein 4 [K17449]
- GRB2 (105293353): growth factor receptor-bound protein 2 isoform X1 [K04364]
- SOS1 (105292949): son of sevenless homolog 1 isoform X1 [K03099]
- SOS2 (105309535): son of sevenless homolog 2 [K03099]
- HRAS (105305933): GTPase HRas isoform X1 [K02833]
- KRAS (105294059): GTPase KRas isoform X2 [K07827]
- NRAS (105296550): GTPase NRas isoform X1 [K07828]
- RAF1 (105299021): RAF proto-oncogene serine/threonine-protein kinase isoform X1 [K04366; EC 2.7.11.1]
- MAP2K1 (105309827): dual specificity mitogen-activated protein kinase kinase 1 isoform X1 [K04368; EC 2.7.12.2]
- MAP2K2 (105306744): dual specificity mitogen-activated protein kinase kinase 2 [K04369; EC 2.7.12.2]
- MAPK1 (105289326): mitogen-activated protein kinase 1 isoform X2 [K04371; EC 2.7.11.24]
- MAPK3 (105304566): mitogen-activated protein kinase 3 isoform X1 [K04371; EC 2.7.11.24]
- PIK3CD (105307215): phosphatidylinositol 4,5-bisphosphate 3-kinase catalytic subunit delta isoform isoform X1 [K00922; EC 2.7.1.153]
- PIK3CA (105307575): phosphatidylinositol 4,5-bisphosphate 3-kinase catalytic subunit alpha isoform [K00922; EC 2.7.1.153]
- PIK3CB (105308956): phosphatidylinositol 4,5-bisphosphate 3-kinase catalytic subunit beta isoform isoform X2 [K00922; EC 2.7.1.153]
- PIK3R2 (105296605): phosphatidylinositol 3-kinase regulatory subunit beta [K02649]
- 105297140: phosphatidylinositol 3-kinase regulatory subunit gamma isoform X1 [K02649]
- PIK3R1 (105299371): phosphatidylinositol 3-kinase regulatory subunit alpha isoform X3 [K02649]
- AKT1 (105303899): RAC-alpha serine/threonine-protein kinase [K04456; EC 2.7.11.1]
- 105300159: RAC-beta serine/threonine-protein kinase isoform X2 [K04456; EC 2.7.11.1]
- AKT3 (105298702): RAC-gamma serine/threonine-protein kinase isoform X1 [K04456; EC 2.7.11.1]
- GABBR2 (105296286): gamma-aminobutyric acid type B receptor subunit 2 [K04615]
- GABBR1 (105308164): gamma-aminobutyric acid type B receptor subunit 1 isoform X2 [K04615]
- GNAI3 (105297202): guanine nucleotide-binding protein G(k) subunit alpha [K04630]
- GNAI2 (105295155): guanine nucleotide-binding protein G(i) subunit alpha-2 [K04630]
- GNAI1 (105295517): guanine nucleotide-binding protein G(i) subunit alpha-1 [K04630]
- GNAO1 (105292074): guanine nucleotide-binding protein G(o) subunit alpha [K04534]
- KCNJ3 (105291464): G protein-activated inward rectifier potassium channel 1 isoform X1 [K04997]
- KCNJ6 (105295807): G protein-activated inward rectifier potassium channel 2 [K05000]
- KCNJ9 (105300718): G protein-activated inward rectifier potassium channel 3 [K05002]
- KCNJ5 (105306042): G protein-activated inward rectifier potassium channel 4 isoform X2 [K04999]
- POMC (105289810): pro-opiomelanocortin [K05228]
- OPRM1 (105293834): mu-type opioid receptor isoform X2 [K04215]
- PRKCD (105304348): protein kinase C delta type isoform X1 [K06068; EC 2.7.11.13]
- 105302452: guanine nucleotide-binding protein G(q) subunit alpha [K04634]
- PLCB3 (105297846): 1-phosphatidylinositol 4,5-bisphosphate phosphodiesterase beta-3 [K05858; EC 3.1.4.11]
- PLCB2 (105288781): 1-phosphatidylinositol 4,5-bisphosphate phosphodiesterase beta-2 [K05858; EC 3.1.4.11]
- PLCB4 (105298737): 1-phosphatidylinositol 4,5-bisphosphate phosphodiesterase beta-4 isoform X1 [K05858; EC 3.1.4.11]
- PLCB1 (105299444): 1-phosphatidylinositol 4,5-bisphosphate phosphodiesterase beta-1 [K05858; EC 3.1.4.11]
- ITPR1 (105295171): inositol 1,4,5-trisphosphate receptor type 1 [K04958]
- ITPR2 (105294112): inositol 1,4,5-trisphosphate receptor type 2 [K04959]
- ITPR3 (105301042): inositol 1,4,5-trisphosphate receptor type 3 [K04960]
- CALM3 (105297322): calmodulin-3 [K02183]
- CALM1 (105290127): calmodulin-1 [K02183]
- 105299180: calmodulin [K02183]
- CALM2 (105292913): calmodulin-2 isoform X1 [K02183]
- CALML4 (105309689): LOW QUALITY PROTEIN: calmodulin-like protein 4 [K02183]
- CALML6 (105303606): calmodulin-like protein 6 [K02183]
- NOS3 (105303769): nitric oxide synthase, endothelial [K13242; EC 1.14.13.39]
- GRM1 (105289441): metabotropic glutamate receptor 1 isoform X1 [K04603]

Compounds on the reference map, across all species
Calcium cation; Diacylglycerol; Potassium cation; 4-Aminobutanoate; Nitric oxide; 3',5'-Cyclic AMP; Estradiol-17beta; D-myo-Inositol 1,4,5-trisphosphate

Related pathways
- MAPK signaling pathway; Calcium signaling pathway; PI3K-Akt signaling pathway; Vascular smooth muscle contraction; GABAergic synapse; Ovarian steroidogenesis
